Purine nucleoside salvage in Paractinoplanes brasiliensis

Class: Purine metabolism. Proteins placed by automatic annotation (unreviewed entries).

Member: purine-nucleoside phosphorylase (EC 2.4.2.1). Genes: C8E87_2164 (A0A4V3C7Q9)
  a purine D-ribonucleoside + phosphate = a purine nucleobase + alpha-D-ribose 1-phosphate [RHEA:19805]
